A KEGG organism pathway
Organism: Microbacterium testaceum (Prokaryotes > Bacteria > Actinomycetota > Microbacterium)
The steps and any description are KEGG's general ones. This genome's genes are matched to them by orthology.

[Reaction sequence 1 (genes listed for only part of it)]
Step 1: Acetyl-CoA <=> Malonyl-CoA. ATP + Acetyl-CoA + HCO3- <=> ADP + Orthophosphate + Malonyl-CoA (R00742, EC 6.4.1.2). Catalysed by acetyl-CoA/propionyl-CoA/long-chain acyl-CoA carboxylase, biotin carboxylase, biotin carboxyl carrier protein: accC (MTES_0597).
Step 2: Malonyl-CoA => Malonyl-[acyl-carrier protein]. Malonyl-CoA + Acyl-carrier protein <=> CoA + Malonyl-[acyl-carrier protein] (R01626, EC 2.3.1.39). Catalysed by [acyl-carrier-protein] S-malonyltransferase: fabD (MTES_3433).
Step 3: From the substrate of step 1: Acetyl-CoA => Acetyl-[acyl-carrier protein]. Reaction R01624. No gene is listed for this step.
Step 4: Acetyl-[acyl-carrier protein] + Malonyl-[acyl-carrier protein] => Acetoacetyl-[acp]. Acetyl-[acyl-carrier protein] + Malonyl-[acyl-carrier protein] <=> Acetoacetyl-[acp] + CO2 + Acyl-carrier protein (R04355, EC 2.3.1.179). Catalysed by 3-oxoacyl-[acyl-carrier-protein] synthase II: fabF (MTES_3430).
Alternative to steps 3-4: Acetyl-CoA + Malonyl-[acyl-carrier protein] => Acetoacetyl-[acp]. Acetyl-CoA + Malonyl-[acyl-carrier protein] <=> Acetoacetyl-[acp] + CoA + CO2 (R10707, EC 2.3.1.180). Catalysed by 3-oxoacyl-[acyl-carrier-protein] synthase III: fabH (MTES_3432).

[Further reactions]
Acetoacetyl-[acp] <=> (3R)-3-Hydroxybutanoyl-[acyl-carrier protein]. (3R)-3-Hydroxybutanoyl-[acyl-carrier protein] + NADP+ <=> Acetoacetyl-[acp] + NADPH + H+ (R04533, EC 1.1.1.100). Catalysed by 3-oxoacyl-[acyl-carrier protein] reductase: MTES_1666, MTES_2400, fabG (MTES_3631).
Butyryl-[acp] + Malonyl-[acyl-carrier protein] => 3-Oxohexanoyl-[acp]. Butyryl-[acp] + Malonyl-[acyl-carrier protein] <=> 3-Oxohexanoyl-[acp] + CO2 + Acyl-carrier protein (R04952, EC 2.3.1.179). Catalysed by 3-oxoacyl-[acyl-carrier-protein] synthase II: fabF.
3-Oxohexanoyl-[acp] <=> (3R)-3-Hydroxyhexanoyl-[acyl-carrier protein]. (3R)-3-Hydroxyhexanoyl-[acyl-carrier protein] + NADP+ <=> 3-Oxohexanoyl-[acp] + NADPH + H+ (R04953, EC 1.1.1.100). Catalysed by 3-oxoacyl-[acyl-carrier protein] reductase: MTES_1666, MTES_2400, fabG.
Hexanoyl-[acp] + Malonyl-[acyl-carrier protein] => 3-Oxooctanoyl-[acp]. Hexanoyl-[acp] + Malonyl-[acyl-carrier protein] <=> 3-Oxooctanoyl-[acp] + CO2 + Acyl-carrier protein (R04957, EC 2.3.1.179). Catalysed by 3-oxoacyl-[acyl-carrier-protein] synthase II: fabF.
3-Oxooctanoyl-[acp] <=> (3R)-3-Hydroxyoctanoyl-[acyl-carrier protein]. (3R)-3-Hydroxyoctanoyl-[acyl-carrier protein] + NADP+ <=> 3-Oxooctanoyl-[acp] + NADPH + H+ (R04536, EC 1.1.1.100). Catalysed by 3-oxoacyl-[acyl-carrier protein] reductase: MTES_1666, MTES_2400, fabG.
Octanoyl-[acp] + Malonyl-[acyl-carrier protein] => 3-Oxodecanoyl-[acp]. Octanoyl-[acp] + Malonyl-[acyl-carrier protein] <=> 3-Oxodecanoyl-[acp] + CO2 + Acyl-carrier protein (R04960, EC 2.3.1.179). Catalysed by 3-oxoacyl-[acyl-carrier-protein] synthase II: fabF.
3-Oxodecanoyl-[acp] <=> (3R)-3-Hydroxydecanoyl-[acyl-carrier protein]. (3R)-3-Hydroxydecanoyl-[acyl-carrier protein] + NADP+ <=> 3-Oxodecanoyl-[acp] + NADPH (R04534, EC 1.1.1.100). Catalysed by 3-oxoacyl-[acyl-carrier protein] reductase: MTES_1666, MTES_2400, fabG.
Decanoyl-[acp] + Malonyl-[acyl-carrier protein] => 3-Oxododecanoyl-[acp]. Decanoyl-[acp] + Malonyl-[acyl-carrier protein] <=> 3-Oxododecanoyl-[acp] + CO2 + Acyl-carrier protein (R04963, EC 2.3.1.179). Catalysed by 3-oxoacyl-[acyl-carrier-protein] synthase II: fabF.
3-Oxododecanoyl-[acp] <=> (3R)-3-Hydroxydodecanoyl-[acyl-carrier protein]. (3R)-3-Hydroxydodecanoyl-[acyl-carrier protein] + NADP+ <=> 3-Oxododecanoyl-[acp] + NADPH + H+ (R04964, EC 1.1.1.100). Catalysed by 3-oxoacyl-[acyl-carrier protein] reductase: MTES_1666, MTES_2400, fabG.
Dodecanoyl-[acyl-carrier protein] + Malonyl-[acyl-carrier protein] => 3-Oxotetradecanoyl-[acp]. Dodecanoyl-[acyl-carrier protein] + Malonyl-[acyl-carrier protein] <=> 3-Oxotetradecanoyl-[acp] + CO2 + Acyl-carrier protein (R04726, EC 2.3.1.179). Catalysed by 3-oxoacyl-[acyl-carrier-protein] synthase II: fabF.
3-Oxotetradecanoyl-[acp] <=> (3R)-3-Hydroxytetradecanoyl-[acyl-carrier protein]. (3R)-3-Hydroxytetradecanoyl-[acyl-carrier protein] + NADP+ <=> 3-Oxotetradecanoyl-[acp] + NADPH + H+ (R04566, EC 1.1.1.100). Catalysed by 3-oxoacyl-[acyl-carrier protein] reductase: MTES_1666, MTES_2400, fabG.
Tetradecanoyl-[acp] + Malonyl-[acyl-carrier protein] => 3-Oxohexadecanoyl-[acp]. Tetradecanoyl-[acp] + Malonyl-[acyl-carrier protein] <=> 3-Oxohexadecanoyl-[acp] + CO2 + Acyl-carrier protein (R04968, EC 2.3.1.179). Catalysed by 3-oxoacyl-[acyl-carrier-protein] synthase II: fabF.
3-Oxohexadecanoyl-[acp] <=> (3R)-3-Hydroxypalmitoyl-[acyl-carrier protein]. (3R)-3-Hydroxypalmitoyl-[acyl-carrier protein] + NADP+ <=> 3-Oxohexadecanoyl-[acp] + NADPH + H+ (R04543, EC 1.1.1.100). Catalysed by 3-oxoacyl-[acyl-carrier protein] reductase: MTES_1666, MTES_2400, fabG.
Hexadecanoic acid => Palmitoyl-CoA. ATP + Hexadecanoic acid + CoA <=> AMP + Palmitoyl-CoA + Diphosphate (R01280, EC 6.2.1.3). Catalysed by long-chain-fatty-acid---CoA ligase: fadD (MTES_0120), MTES_1626, fadD (MTES_3293), MTES_3448.
Acyl-[acyl-carrier protein] + Malonyl-[acyl-carrier protein] => 3-Oxoacyl-[acyl-carrier protein]. Acyl-[acyl-carrier protein] + Malonyl-[acyl-carrier protein] <=> 3-Oxoacyl-[acyl-carrier protein] + CO2 + Acyl-carrier protein (R02768, EC 2.3.1.179). Catalysed by 3-oxoacyl-[acyl-carrier-protein] synthase II: fabF.
3-Oxoacyl-[acyl-carrier protein] <=> (3R)-3-Hydroxyacyl-[acyl-carrier protein]. (3R)-3-Hydroxyacyl-[acyl-carrier protein] + NADP+ <=> 3-Oxoacyl-[acyl-carrier protein] + NADPH + H+ (R02767, EC 1.1.1.100). Catalysed by 3-oxoacyl-[acyl-carrier protein] reductase: MTES_1666, MTES_2400, fabG.
Hexadecanoyl-[acp] + Malonyl-[acyl-carrier protein] => 3-Oxostearoyl-[acp]. Hexadecanoyl-[acp] + Malonyl-[acyl-carrier protein] <=> 3-Oxostearoyl-[acp] + Acyl-carrier protein + CO2 (R07762, EC 2.3.1.179). Catalysed by 3-oxoacyl-[acyl-carrier-protein] synthase II: fabF.
3-Oxostearoyl-[acp] <=> (3R)-3-Hydroxyoctadecanoyl-[acyl-carrier protein]. 3-Oxostearoyl-[acp] + NADPH + H+ <=> (3R)-3-Hydroxyoctadecanoyl-[acyl-carrier protein] + NADP+ (R07763, EC 1.1.1.100). Catalysed by 3-oxoacyl-[acyl-carrier protein] reductase: MTES_1666, MTES_2400, fabG.
Long-chain fatty acid => Long-chain acyl-CoA. ATP + Long-chain fatty acid + CoA <=> AMP + Diphosphate + Long-chain acyl-CoA (R00390, EC 6.2.1.3). Catalysed by long-chain-fatty-acid---CoA ligase: fadD, MTES_1626, MTES_3448.

[Other genes on the map]
acpP (MTES_3431): acyl carrier protein [K02078]

This pathway is Fatty acid biosynthesis - Microbacterium testaceum.
KEGG pathway mts00061
Class: Metabolism > Lipid metabolism

[Modules complete in this genome]
beta-Oxidation, acyl-CoA synthesis (M00086)
